One subsystem of EMBL GEMs Chryseobacterium wanjuense DSM 17724, a genome-scale metabolic model of Chryseobacterium wanjuense DSM 17724: 4 reactions and 3 genes.
The model file names no subsystems; reactions are grouped by the subsystem or pathway that their identifiers have in BiGG, VMH, KEGG or MetaCyc, so a group may be only a fragment of its pathway.

- DCMP + H+ + H2O ⇌ DUMP + Ammonium in the cytosol. DCMP deaminase (EC 3.5.4.12), encoded by WP_089794503.1.
- Cytidine + ITP → CMP + H+ + IDP in the cytosol. ITP:cytidine 5'-phosphotransferase (EC 2.7.1.48), encoded by WP_089791073.1.
- H+ + IDP + Phosphoenolpyruvate → ITP + Pyruvate in the cytosol. Pyruvate kinase(5) (EC 2.7.1.40), encoded by WP_089795769.1.
- ITP + Uridine → H+ + IDP + UMP in the cytosol. Uridine kinase (ITP:Uridine) (EC 2.7.1.48), encoded by WP_089791073.1.

Subsystem: Pyrimidine metabolism